7,8-dihydroneopterin triphosphate biosynthesis in Paradevosia tibetensis

Class: Cofactor biosynthesis. Proteins placed by automatic annotation (unreviewed entries).

Sub-pathway: 7,8-dihydroneopterin triphosphate from GTP
Step 1 of 1: GTP cyclohydrolase I (EC 3.5.4.16). Genes: folE (FNA67_13635, A0A5B9DQ35)
  GTP + H2O = 7,8-dihydroneopterin 3'-triphosphate + formate + H(+) [RHEA:17473]
